Glycine, serine and threonine metabolism - Saccharibacillus brassicae
KEGG pathway saca00260
Organism: Saccharibacillus brassicae (Prokaryotes > Bacteria > Bacilli > Saccharibacillus)
Projected from a reference pathway through KEGG orthologs, so not all of it need apply to this organism.
Class: Metabolism > Amino acid metabolism

[Threonine biosynthesis, aspartate => homoserine => threonine (module M00018, complete in this genome)]
1. L-Aspartate => 4-Phospho-L-aspartate. ATP + L-Aspartate <=> ADP + 4-Phospho-L-aspartate (R00480, EC 2.7.2.4). Catalysed by aspartate kinase: FFV09_01260, dapG (FFV09_19840).
2. 4-Phospho-L-aspartate => L-Aspartate 4-semialdehyde. L-Aspartate 4-semialdehyde + Orthophosphate + NADP+ <=> 4-Phospho-L-aspartate + NADPH + H+ (R02291, EC 1.2.1.11). Catalysed by aspartate-semialdehyde dehydrogenase: FFV09_19835.
3. L-Aspartate 4-semialdehyde <=> L-Homoserine. L-Homoserine + NAD+ <=> L-Aspartate 4-semialdehyde + NADH + H+ (R01773, EC 1.1.1.3). Catalysed by homoserine dehydrogenase: FFV09_03945. Alternatively: L-Homoserine + NADP+ <=> L-Aspartate 4-semialdehyde + NADPH + H+ (R01775, EC 1.1.1.3). Catalysed by homoserine dehydrogenase: FFV09_03945.
4. L-Homoserine => O-Phospho-L-homoserine. ATP + L-Homoserine <=> ADP + O-Phospho-L-homoserine (R01771, EC 2.7.1.39). Catalysed by homoserine kinase: FFV09_03940.
5. O-Phospho-L-homoserine => L-Threonine. O-Phospho-L-homoserine + H2O <=> L-Threonine + Orthophosphate (R01466, EC 4.2.3.1). Catalysed by threonine synthase: FFV09_18810.

[Serine biosynthesis, glycerate-3P => serine (module M00020, complete in this genome)]
1. 3-Phospho-D-glycerate <=> 3-Phosphonooxypyruvate. 3-Phospho-D-glycerate + NAD+ <=> 3-Phosphonooxypyruvate + NADH + H+ (R01513, EC 1.1.1.95). Catalysed by D-3-phosphoglycerate dehydrogenase / 2-oxoglutarate reductase: FFV09_00845.
2. 3-Phosphonooxypyruvate <=> O-Phospho-L-serine. O-Phospho-L-serine + 2-Oxoglutarate <=> 3-Phosphonooxypyruvate + L-Glutamate (R04173, EC 2.6.1.52). Catalysed by phosphoserine aminotransferase: serC (FFV09_17795).
3. O-Phospho-L-serine => L-Serine. O-Phospho-L-serine + H2O <=> L-Serine + Orthophosphate (R00582, EC 3.1.3.3). Catalysed by phosphoserine phosphatase: FFV09_22685.

[Glycine cleavage system (module M00621, complete in this genome)]
1. Glycine + Lipoylprotein <=> [Protein]-S8-aminomethyldihydrolipoyllysine + CO2 (R03425, EC 1.4.4.2). Catalysed by glycine cleavage system P protein (glycine dehydrogenase) subunit 1: FFV09_03495; glycine cleavage system P protein (glycine dehydrogenase) subunit 2: FFV09_03500.
2. [Protein]-S8-aminomethyldihydrolipoyllysine + Tetrahydrofolate <=> Dihydrolipoylprotein + 5,10-Methylenetetrahydrofolate + Ammonia (R04125, EC 2.1.2.10). Catalysed by glycine cleavage system T protein (aminomethyltransferase): gcvT (FFV09_03490).
3. Dihydrolipoylprotein => Lipoylprotein. Dihydrolipoylprotein + NAD+ <=> Lipoylprotein + NADH + H+ (R03815, EC 1.8.1.4). Catalysed by dihydrolipoyl dehydrogenase: lpdA (FFV09_01080), lpdA (FFV09_22570).
4. From the substrate of step 2: Glycine + Tetrahydrofolate => Ammonia + 5,10-Methylenetetrahydrofolate. Glycine + Tetrahydrofolate + NAD+ <=> 5,10-Methylenetetrahydrofolate + Ammonia + CO2 + NADH + H+ (R01221, EC 1.4.1.27). Catalysed by glycine cleavage system P protein (glycine dehydrogenase) subunit 1: FFV09_03495; glycine cleavage system P protein (glycine dehydrogenase) subunit 2: FFV09_03500; dihydrolipoyl dehydrogenase: lpdA; glycine cleavage system T protein (aminomethyltransferase): gcvT; glycine cleavage system H protein: gcvH (FFV09_03485).

[Further reactions]
  L-Aspartate 4-semialdehyde => L-2,4-Diaminobutanoate. L-Glutamate + L-Aspartate 4-semialdehyde <=> 2-Oxoglutarate + L-2,4-Diaminobutanoate (R06977, EC 2.6.1.76). Catalysed by diaminobutyrate-2-oxoglutarate transaminase: ectB (FFV09_00020).
  Glycine <=> L-Serine. 5,10-Methylenetetrahydrofolate + Glycine + H2O <=> Tetrahydrofolate + L-Serine (R00945, EC 2.1.2.1). Catalysed by glycine hydroxymethyltransferase: FFV09_08540.
  L-Serine => Pyruvate. L-Serine <=> Pyruvate + Ammonia (R00220, EC 4.3.1.17, 4.3.1.19). Catalysed by L-serine dehydratase: sdaAB (FFV09_16885), sdaAA (FFV09_16890); threonine dehydratase: ilvA (FFV09_14285).
  L-Threonine <=> Glycine. L-Threonine <=> Glycine + Acetaldehyde (R00751, EC 4.1.2.48). Catalysed by threonine aldolase: FFV09_09985.
  Glycine <=> Glyoxylate. Glycine + 2-Oxoglutarate <=> Glyoxylate + L-Glutamate (R00372, EC 2.6.1.44). Catalysed by alanine-glyoxylate transaminase / (R)-3-amino-2-methylpropionate-pyruvate transaminase: FFV09_13600.
  Glycine <=> L-Allothreonine. L-Allothreonine <=> Glycine + Acetaldehyde (R06171, EC 4.1.2.48). Catalysed by threonine aldolase: FFV09_09985.
  L-Threonine => 2-Oxobutanoate. L-Threonine <=> 2-Oxobutanoate + Ammonia (R00996, EC 4.3.1.19). Catalysed by threonine dehydratase: ilvA.
  L-Serine => L-Tryptophan. L-Serine + Indoleglycerol phosphate <=> L-Tryptophan + D-Glyceraldehyde 3-phosphate + H2O (R02722, EC 4.2.1.20). Catalysed by tryptophan synthase alpha chain: FFV09_00695; tryptophan synthase beta chain: trpB (FFV09_00700).
  D-Glycerate => 2-Phospho-D-glycerate. D-Glycerate + ATP <=> 2-Phospho-D-glycerate + ADP (R08572, EC 2.7.1.165). Catalysed by glycerate 2-kinase: FFV09_09760.
  2-Phospho-D-glycerate <=> 3-Phospho-D-glycerate (R01518, EC 5.4.2.11, 5.4.2.12). Catalysed by 2,3-bisphosphoglycerate-dependent phosphoglycerate mutase: gpmA (FFV09_16125), FFV09_18875; 2,3-bisphosphoglycerate-independent phosphoglycerate mutase: FFV09_11425.

[Other genes on the map]
  FFV09_23405: phosphotransferase

[Modules complete in this genome]
  Serine biosynthesis, glycerate-3P => serine (M00020)
  Threonine biosynthesis, aspartate => homoserine => threonine (M00018)
  Glycine cleavage system (M00621)
